Organism: Pteropus vampyrus. Proteins placed by automatic annotation (unreviewed entries).

Member: aldose 1-epimerase (EC 5.1.3.3). Genes: GALM (A0A6P3Q8B6)
  alpha-D-glucose = beta-D-glucose [RHEA:10264]
  alpha-D-galactose = beta-D-galactose [RHEA:28675]
Member: hexokinase (EC 2.7.1.1); glucokinase (EC 2.7.1.2). Genes: HK3 (A0A6P3QHU4), HKDC1 (A0A6P3R2Q9), LOC105310569 (A0A6P3RQJ2), HK2 (A0A6P6CD73), LOC105300133 (A0A6P6D247)
  D-glucose + ATP = D-glucose 6-phosphate + ADP + H(+) [RHEA:17825]
  a D-hexose + ATP = a D-hexose 6-phosphate + ADP + H(+) [RHEA:22740]
  D-fructose + ATP = D-fructose 6-phosphate + ADP + H(+) [RHEA:16125]
Member: hexokinase (EC 2.7.1.1); glucokinase (EC 2.7.1.2). Genes: GCK (A0A6P3S0I1)
  D-glucose + ATP = D-glucose 6-phosphate + ADP + H(+) [RHEA:17825]
  a D-hexose + ATP = a D-hexose 6-phosphate + ADP + H(+) [RHEA:22740]
  D-fructose + ATP = D-fructose 6-phosphate + ADP + H(+) [RHEA:16125]
  D-mannose + ATP = D-mannose 6-phosphate + ADP + H(+) [RHEA:11028]

Pathway: hexose metabolism (carbohydrate metabolism) in Pteropus vampyrus.
